Glycerolipid metabolism - Citrobacter werkmanii
KEGG pathway cwe00561
Organism: Citrobacter werkmanii (Prokaryotes > Bacteria > Enterobacteria > Citrobacter)
Genes are placed on KEGG's reference pathway by orthology. The organism may not use every step.
Class: Metabolism > Lipid metabolism

Reactions:
* sn-Glycerol 3-phosphate => 1-Acyl-sn-glycerol 3-phosphate. sn-Glycerol 3-phosphate + Acyl-CoA <=> 1-Acyl-sn-glycerol 3-phosphate + CoA (R00851, EC 2.3.1.15). Catalysed by glycerol-3-phosphate O-acyltransferase: CO701_20420.
* 1-Acyl-sn-glycerol 3-phosphate => Phosphatidate. Phosphatidate + CoA <=> 1-Acyl-sn-glycerol 3-phosphate + Acyl-CoA (R02241, EC 2.3.1.51). Catalysed by 1-acyl-sn-glycerol-3-phosphate acyltransferase: CO701_01420.
* Glycerol => sn-Glycerol 3-phosphate. ATP + Glycerol <=> ADP + sn-Glycerol 3-phosphate (R00847, EC 2.7.1.30). Catalysed by glycerol kinase: glpK (CO701_21080).
* Acyl phosphate + sn-Glycerol 3-phosphate => 1-Acyl-sn-glycerol 3-phosphate. Acyl phosphate + sn-Glycerol 3-phosphate <=> 1-Acyl-sn-glycerol 3-phosphate + Orthophosphate (R12241, EC 2.3.1.275). Catalysed by acyl phosphate:glycerol-3-phosphate acyltransferase: CO701_01225.
* 1,2-Diacyl-sn-glycerol => Phosphatidate. ATP + 1,2-Diacyl-sn-glycerol <=> ADP + Phosphatidate (R02240, EC 2.7.1.107). Catalysed by diacylglycerol kinase (ATP): CO701_20415.
* Digalactosyl-diacylglycerol => 1,2-Diacyl-3-beta-D-galactosyl-sn-glycerol. Digalactosyl-diacylglycerol + H2O <=> 1,2-Diacyl-3-beta-D-galactosyl-sn-glycerol + D-Galactose (R04470, EC 3.2.1.22). Catalysed by alpha-galactosidase: CO701_17795.
* Glycerol <=> Glycerone. Glycerol + NAD+ <=> Glycerone + NADH + H+ (R01034, EC 1.1.1.6). Catalysed by glycerol dehydrogenase: gldA (CO701_20945), gldA (CO701_01110).
* Glycerone => Glycerone phosphate. Phosphoenolpyruvate + Glycerone <=> Pyruvate + Glycerone phosphate (R01012, EC 2.7.1.121). Catalysed by phosphoenolpyruvate---glycerone phosphotransferase subunit DhaK: CO701_08555; phosphoenolpyruvate---glycerone phosphotransferase subunit DhaL: dhaL (CO701_08550); phosphoenolpyruvate---glycerone phosphotransferase subunit DhaM: CO701_08545.
* D-Glycerate => 2-Phospho-D-glycerate. D-Glycerate + ATP <=> 2-Phospho-D-glycerate + ADP (R08572, EC 2.7.1.165). Catalysed by glycerate 2-kinase: CO701_03475, CO701_00850.
* Glycerol => 3-Hydroxypropanal. Glycerol <=> 3-Hydroxypropanal + H2O (R01047, EC 4.2.1.30). Catalysed by glycerol dehydratase large subunit: pduC (CO701_01140); glycerol dehydratase medium subunit: CO701_01145; glycerol dehydratase small subunit: CO701_01150.
* 3-Hydroxypropanal => Propane-1,3-diol. Propane-1,3-diol + NAD+ <=> 3-Hydroxypropanal + NADH + H+ (R03119, EC 1.1.1.202). Catalysed by 1,3-propanediol dehydrogenase: CO701_01130.
* Acyl-[acyl-carrier protein] => Acyl phosphate. Acyl-[acyl-carrier protein] + Orthophosphate <=> Acyl phosphate + Acyl-carrier protein (R12240, EC 2.3.1.274). Catalysed by phosphate acyltransferase: CO701_13385.
